Fatty acid biosynthesis in Cynara cardunculus var. scolymus

Class: Lipid metabolism. Proteins placed by automatic annotation (unreviewed entries).

Member: beta-ketoacyl-[acyl-carrier-protein] synthase III (EC 2.3.1.180). Genes: Ccrd_002425 (A0A124SD17)
  malonyl-[ACP] + acetyl-CoA + H(+) = 3-oxobutanoyl-[ACP] + CO2 + CoA [RHEA:12080]
Member: 3-oxoacyl-[acyl-carrier-protein] reductase (EC 1.1.1.100). Genes: Ccrd_002124 (A0A124SD43)
  a (3R)-hydroxyacyl-[ACP] + NADP(+) = a 3-oxoacyl-[ACP] + NADPH + H(+) [RHEA:17397]
Member: very-long-chain 3-oxoacyl-CoA synthase (EC 2.3.1.199). Genes: Ccrd_025450 (A0A103X5S1), Ccrd_026622 (A0A103XD39), Ccrd_008291 (A0A103XFB2), Ccrd_006704 (A0A103XIH8), Ccrd_004725 (A0A103XM33), Ccrd_003339 (A0A103XPL2), Ccrd_000291 (A0A103XVG3), Ccrd_023373 (A0A103XWW9), Ccrd_019730 (A0A103Y3S1), Ccrd_011841 (A0A103YIM6), Ccrd_011842 (A0A103YIP8), Ccrd_009708 (A0A103YML9), Ccrd_009176 (A0A103YNJ8), Ccrd_009175 (A0A103YNN2), Ccrd_009177 (A0A103YNS5), Ccrd_026739 (A0A118JSG4), Ccrd_022173 (A0A118JZY7), Ccrd_018906 (A0A118K1F6), Ccrd_016353 (A0A118K328), Ccrd_007673 (A0A124SBD8), Ccrd_001623 (A0A124SDA2), Ccrd_017807 (A0A124SFP4)
  a very-long-chain acyl-CoA + malonyl-CoA + H(+) = a very-long-chain 3-oxoacyl-CoA + CO2 + CoA [RHEA:32727]
Member: very-long-chain (3R)-3-hydroxyacyl-CoA dehydratase (EC 4.2.1.134). Genes: Ccrd_012968 (A0A103YGJ3), Ccrd_009593 (A0A103YMV2)
  a very-long-chain (3R)-3-hydroxyacyl-CoA = a very-long-chain (2E)-enoyl-CoA + H2O [RHEA:45812]
Other members. Genes: Ccrd_022500 (A0A103XYL5), Ccrd_022238 (A0A103XZ70), Ccrd_015197 (A0A103YCA2)
